# Pyruvate metabolism - Bacillus albus
KEGG pathway balu00620
Organism: Bacillus albus (Prokaryotes > Bacteria > Bacilli > Bacillus)
Derived from the reference map by orthology, which does not show that the pathway is active here.
Class: Metabolism > Carbohydrate metabolism

Pyruvate oxidation, pyruvate => acetyl-CoA (module M00307, complete in this genome):
1. Pyruvate + Thiamin diphosphate => 2-(alpha-Hydroxyethyl)thiamine diphosphate. Pyruvate + Thiamin diphosphate <=> 2-(alpha-Hydroxyethyl)thiamine diphosphate + CO2 (R00014, EC 1.2.4.1). Catalysed by pyruvate dehydrogenase E1 component subunit alpha: pdhA (QRY64_22750); pyruvate dehydrogenase E1 component subunit beta: pdhB (QRY64_22745).
2. 2-(alpha-Hydroxyethyl)thiamine diphosphate + Enzyme N6-(lipoyl)lysine <=> [Dihydrolipoyllysine-residue acetyltransferase] S-acetyldihydrolipoyllysine + Thiamin diphosphate (R03270, EC 1.2.4.1). Catalysed by pyruvate dehydrogenase E1 component subunit alpha: pdhA; pyruvate dehydrogenase E1 component subunit beta: pdhB.
3. [Dihydrolipoyllysine-residue acetyltransferase] S-acetyldihydrolipoyllysine <=> Acetyl-CoA + Enzyme N6-(dihydrolipoyl)lysine. Acetyl-CoA + Enzyme N6-(dihydrolipoyl)lysine <=> CoA + [Dihydrolipoyllysine-residue acetyltransferase] S-acetyldihydrolipoyllysine (R02569, EC 2.3.1.12). Catalysed by pyruvate dehydrogenase E2 component (dihydrolipoyllysine-residue acetyltransferase): QRY64_15695, pdhC (QRY64_22740).
Alternative to steps 1-3: Pyruvate => Acetyl-CoA. Pyruvate + CoA + NAD+ <=> Acetyl-CoA + CO2 + NADH + H+ (R00209, EC 1.2.1.104). Catalysed by pyruvate dehydrogenase E1 component subunit alpha: pdhA; pyruvate dehydrogenase E1 component subunit beta: pdhB; dihydrolipoyl dehydrogenase: lpdA (QRY64_15700), lpdA (QRY64_22735), lpdA (QRY64_23735); pyruvate dehydrogenase E2 component (dihydrolipoyllysine-residue acetyltransferase): QRY64_15695, pdhC. Alternatively: 2 Reduced ferredoxin + Acetyl-CoA + CO2 + 2 H+ <=> 2 Oxidized ferredoxin + Pyruvate + CoA (R01196, EC 1.2.7.11). Catalysed by 2-oxoglutarate/2-oxoacid ferredoxin oxidoreductase subunit alpha: QRY64_21510; 2-oxoglutarate/2-oxoacid ferredoxin oxidoreductase subunit beta: QRY64_21505.
4. Enzyme N6-(dihydrolipoyl)lysine <=> Enzyme N6-(lipoyl)lysine. Enzyme N6-(dihydrolipoyl)lysine + NAD+ <=> Enzyme N6-(lipoyl)lysine + NADH + H+ (R07618, EC 1.8.1.4). Catalysed by dihydrolipoyl dehydrogenase: lpdA.

Phosphate acetyltransferase-acetate kinase pathway, acetyl-CoA => acetate (module M00579, complete in this genome):
1. Acetyl-CoA <=> Acetyl phosphate. Acetyl-CoA + Orthophosphate <=> CoA + Acetyl phosphate (R00230, EC 2.3.1.8). Catalysed by phosphate acetyltransferase: pta (QRY64_29715).
2. Acetyl phosphate <=> Acetate. ATP + Acetate <=> ADP + Acetyl phosphate (R00315, EC 2.7.2.1). Catalysed by acetate kinase: ackA (QRY64_26110).

Further reactions:
Oxaloacetate <=> (S)-Malate. (S)-Malate + NAD+ <=> Oxaloacetate + NADH + H+ (R00342, EC 1.1.1.37). Catalysed by malate dehydrogenase: mdh (QRY64_25870).
Phosphoenolpyruvate => Pyruvate. ATP + Pyruvate <=> ADP + Phosphoenolpyruvate (R00200, EC 2.7.1.40). Catalysed by pyruvate kinase: QRY64_19300, pyk (QRY64_25900).
Acetyl-CoA + Formate <=> Pyruvate. Acetyl-CoA + Formate <=> CoA + Pyruvate (R00212, EC 2.3.1.54). Catalysed by formate C-acetyltransferase: pflB (QRY64_04845).
Acetate <=> Acetyl adenylate. ATP + Acetate <=> Diphosphate + Acetyl adenylate (R00316, EC 6.2.1.1). Catalysed by acetyl-CoA synthetase: QRY64_14815, QRY64_26150, acsA (QRY64_26255).
Acetyl adenylate <=> Acetyl-CoA. Acetyl adenylate + CoA <=> AMP + Acetyl-CoA (R00236, EC 6.2.1.1). Catalysed by acetyl-CoA synthetase: QRY64_14815, QRY64_26150, acsA.
Acetyl-CoA => Acetoacetyl-CoA. 2 Acetyl-CoA <=> CoA + Acetoacetyl-CoA (R00238, EC 2.3.1.9). Catalysed by acetyl-CoA C-acetyltransferase: QRY64_20755, QRY64_23025, QRY64_29510.
Acetyl-CoA => (S)-Malate. (S)-Malate + CoA <=> Acetyl-CoA + H2O + Glyoxylate (R00472, EC 2.3.3.9). Catalysed by malate synthase: aceB (QRY64_08125).
(S)-Malate <=> Pyruvate. (S)-Malate + NAD+ <=> Pyruvate + CO2 + NADH + H+ (R00214, EC 1.1.1.38). Catalysed by malate dehydrogenase (oxaloacetate-decarboxylating): QRY64_05250, malS (QRY64_11155), QRY64_17860, QRY64_25925.
Pyruvate => Oxaloacetate. ATP + Pyruvate + HCO3- <=> ADP + Orthophosphate + Oxaloacetate (R00344, EC 6.4.1.1). Catalysed by pyruvate carboxylase: pyc (QRY64_22620).
Acetate <=> Acetyl-CoA. Succinyl-CoA + Acetate <=> Acetyl-CoA + Succinate (R10343, EC 2.8.3.18). Catalysed by succinyl-CoA:acetate CoA-transferase: QRY64_11415.
Acetyl-CoA => Malonyl-CoA. ATP + Acetyl-CoA + HCO3- <=> ADP + Orthophosphate + Malonyl-CoA (R00742, EC 6.4.1.2). Catalysed by acetyl-CoA carboxylase, biotin carboxylase subunit: QRY64_14790, accC (QRY64_23840); acetyl-CoA carboxylase carboxyl transferase subunit alpha: accA (QRY64_25910); acetyl-CoA carboxylase carboxyl transferase subunit beta: accD (QRY64_25915); acetyl-CoA carboxylase biotin carboxyl carrier protein: QRY64_14795, accB (QRY64_23845).
Acetyl-CoA => alpha-Isopropylmalate. alpha-Isopropylmalate + CoA <=> Acetyl-CoA + 3-Methyl-2-oxobutanoic acid + H2O (R01213, EC 2.3.3.13). Catalysed by 2-isopropylmalate synthase: leuA (QRY64_09425).
(R)-Lactate => Pyruvate. (R)-Lactate + 2 Ferricytochrome c <=> Pyruvate + 2 Ferrocytochrome c + 2 H+ (R00197, EC 1.1.2.4). Catalysed by D-lactate dehydrogenase (cytochrome): QRY64_20205.
Oxaloacetate <=> Phosphoenolpyruvate. ATP + Oxaloacetate <=> ADP + Phosphoenolpyruvate + CO2 (R00341, EC 4.1.1.49). Catalysed by phosphoenolpyruvate carboxykinase (ATP): pckA (QRY64_26795).
Phosphoenolpyruvate => Pyruvate. Nucleoside triphosphate + Pyruvate <=> NDP + Phosphoenolpyruvate (R02320, EC 2.7.1.40). Catalysed by pyruvate kinase: QRY64_19300, pyk.
(S)-Malate <=> Fumarate. (S)-Malate <=> Fumarate + H2O (R01082, EC 4.2.1.2). Catalysed by fumarate hydratase, class I: fumA (QRY64_04725); fumarate hydratase, class II: fumC (QRY64_11015).
(S)-Malate <=> Oxaloacetate. (S)-Malate + FAD <=> Oxaloacetate + FADH2 (R01257, EC 1.1.5.4). Catalysed by malate dehydrogenase (quinone): QRY64_16925.
(S)-Lactate <=> Pyruvate. (S)-Lactate + NAD+ <=> Pyruvate + NADH + H+ (R00703, EC 1.1.1.27). Catalysed by L-lactate dehydrogenase: QRY64_11745, QRY64_27290.
Acetaldehyde <=> Acetyl-CoA. Acetaldehyde + CoA + NAD+ <=> Acetyl-CoA + NADH + H+ (R00228, EC 1.2.1.10). Catalysed by acetaldehyde dehydrogenase / alcohol dehydrogenase: adhE (QRY64_24750).
Acetaldehyde <=> Acetate. Acetaldehyde + NAD+ + H2O <=> Acetate + NADH + H+ (R00710, EC 1.2.1.3). Catalysed by aldehyde dehydrogenase (NAD+): QRY64_08855, QRY64_16255, dhaS (QRY64_20385).
Ethanol <=> Acetaldehyde. Ethanol + NAD+ <=> Acetaldehyde + NADH + H+ (R00754, EC 1.1.1.1). Catalysed by S-(hydroxymethyl)glutathione dehydrogenase / alcohol dehydrogenase: QRY64_17735; acetaldehyde dehydrogenase / alcohol dehydrogenase: adhE; alcohol dehydrogenase, propanol-preferring: adhP (QRY64_13620).
(R)-S-Lactoylglutathione => (R)-Lactate. (R)-S-Lactoylglutathione + H2O <=> Glutathione + (R)-Lactate (R01736, EC 3.1.2.6). Catalysed by hydroxyacylglutathione hydrolase: QRY64_24225.
Methylglyoxal <=> (S)-Lactaldehyde. (S)-Lactaldehyde + NADP+ <=> Methylglyoxal + NADPH + H+ (R02260, EC 1.1.1.283). Catalysed by methylglyoxal/glyoxal reductase: QRY64_03445, QRY64_19620, QRY64_23420, QRY64_28225.
(R)-S-Lactoylglutathione <=> Methylglyoxal. (R)-S-Lactoylglutathione <=> Glutathione + Methylglyoxal (R02530, EC 4.4.1.5). Catalysed by lactoylglutathione lyase: QRY64_12780, QRY64_16910, QRY64_18290, QRY64_28815.

Other genes on the map:
QRY64_27470: D-glycerate dehydrogenase [K00090; EC 1.1.1.79, 1.1.1.81, 1.1.1.215]
QRY64_08240: fumarylacetoacetate hydrolase family protein [K29029; EC 5.3.2.2]

Compounds on the reference map, across all species:
Pyruvate; Acetyl-CoA; Acetate; Oxaloacetate; Succinate; Formate; Thiamin diphosphate; Phosphoenolpyruvate; Malonyl-CoA; Acetaldehyde; Fumarate; (S)-Malate; (S)-Lactate; Acetyl phosphate; (R)-Lactate; Acetoacetyl-CoA; (S)-Lactaldehyde; Ethanol; Methylglyoxal; (R)-Lactaldehyde; (R)-2-Hydroxybutane-1,2,4-tricarboxylate; (R)-2-Ethylmalate; alpha-Isopropylmalate; Acetylenedicarboxylate; (R)-S-Lactoylglutathione; 2-Hydroxyethylenedicarboxylate; 2-(alpha-Hydroxyethyl)thiamine diphosphate; Acetyl adenylate; 2-Propylmalate; Enzyme N6-(lipoyl)lysine; Enzyme N6-(dihydrolipoyl)lysine; [Dihydrolipoyllysine-residue acetyltransferase] S-acetyldihydrolipoyllysine

Modules complete in this genome:
Phosphate acetyltransferase-acetate kinase pathway, acetyl-CoA => acetate (M00579)
Pyruvate oxidation, pyruvate => acetyl-CoA (M00307)

Related pathways:
Glycolysis / Gluconeogenesis; Citrate cycle (TCA cycle); Fatty acid biosynthesis; Alanine, aspartate and glutamate metabolism; Glycine, serine and threonine metabolism; Valine, leucine and isoleucine biosynthesis; Lysine biosynthesis; Glyoxylate and dicarboxylate metabolism; Propanoate metabolism; Butanoate metabolism; Nicotinate and nicotinamide metabolism; Biosynthesis of type II polyketide backbone
